Thiamine diphosphate biosynthesis in Esox lucius

Class: Cofactor biosynthesis. Proteins placed by automatic annotation (unreviewed entries).

Sub-pathway: thiamine diphosphate from thiamine
Step 1 of 1. Genes: TPK1 (A0A6Q2Z500)
  thiamine + UTP = thiamine diphosphate + UMP + H(+) [RHEA:79423]
